# Photosynthesis > photophosphorylation > cytochrome b6/f complex > assembly > CCB cytochrome b6 maturation system (system IV) > assembly factor (CCB4)

Organism: Pisum sativum
Source: MapMan bin assignment (PLAZA 5.0)

Genes assigned to this bin (1):
- Psat2g114680

Identifier: 1.1.2.9.1.4
Parent bin: Photosynthesis > photophosphorylation > cytochrome b6/f complex > assembly > CCB cytochrome b6 maturation system (system IV)
